Cell cycle organisation > DNA replication > telomere replication > telomerase ribonucleoprotein complex
Hordeum vulgare, MapMan bin assignment (PLAZA 5.0)

Identifier: 13.2.5.1
Parent bin: Cell cycle organisation > DNA replication > telomere replication
Child terms with annotated genes: Cell cycle organisation > DNA replication > telomere replication > telomerase ribonucleoprotein complex > reverse transcriptase protein component TERT (1); Cell cycle organisation > DNA replication > telomere replication > telomerase ribonucleoprotein complex > associated component POT (1); Cell cycle organisation > DNA replication > telomere replication > telomerase ribonucleoprotein complex > associated TERT:POT-interacting component ARM (1)

Cell cycle organisation > DNA replication > telomere replication > telomerase ribonucleoprotein complex > reverse transcriptase protein component TERT (1):
Horvu_MOREX_7H01G255600

Cell cycle organisation > DNA replication > telomere replication > telomerase ribonucleoprotein complex > associated component POT (1):
- Horvu_MOREX_2H01G488100

Cell cycle organisation > DNA replication > telomere replication > telomerase ribonucleoprotein complex > associated TERT:POT-interacting component ARM (1):
- Horvu_MOREX_6H01G481000
